Biosynthesis of secondary metabolites in Kluyveromyces lactis (part 4 of 6)
Subsystem of ecModel_batch_curated (Yeast-Species-GEMs, ec_Kluyveromyces_lactis_GEM), a genome-scale metabolic model of Kluyveromyces lactis. It holds 891 reactions and 261 genes.

469. 1-acyl-sn-glycerol-3-phosphate acyltransferase (1-16:0, 2-18:1), lipid particle (arm)
   oleoyl-CoA + 1-acyl-sn-glycerol 3-phosphate (16:0) → pmet_r_2340  (lipid particle)
   Genes: SLC1 [Q6CPY5_KLULA] or TGL4 [Q6CXK3_KLULA] or TGL5 [YOR081C]

470. 1-acyl-sn-glycerol-3-phosphate acyltransferase (1-16:0, 2-18:1), lipid particle (No1)
   0.0037037 prot_Q6CPY5 [cytoplasm] + pmet_r_2340 [lipid particle] → coenzyme A [lipid particle] + phosphatidate (1-16:0, 2-18:1) [lipid particle]
   Genes: SLC1 [Q6CPY5_KLULA]

471. 1-acyl-sn-glycerol-3-phosphate acyltransferase (1-16:0, 2-18:1), lipid particle (No2)
   pmet_r_2340 [lipid particle] + 4.3862e-09 prot_Q6CXK3 [cytoplasm] → coenzyme A [lipid particle] + phosphatidate (1-16:0, 2-18:1) [lipid particle]
   Genes: TGL4 [Q6CXK3_KLULA]

472. glycerol-3-phosphate acyltransferase (16:1), lipid particle, EC 2.3.1.15, 2.3.1.42
   glycerol 3-phosphate + palmitoleoyl-CoA(4-) → coenzyme A + 1-acyl-sn-glycerol 3-phosphate (16:1)  (lipid particle)
   Genes: GPT2 [YKR067W]

473. 1-acyl-sn-glycerol-3-phosphate acyltransferase (1-16:1, 2-18:1), lipid particle (arm)
   oleoyl-CoA + 1-acyl-sn-glycerol 3-phosphate (16:1) → pmet_r_2341  (lipid particle)
   Genes: SLC1 [Q6CPY5_KLULA] or TGL4 [Q6CXK3_KLULA] or TGL5 [YOR081C]

474. 1-acyl-sn-glycerol-3-phosphate acyltransferase (1-16:1, 2-18:1), lipid particle (No1)
   0.0037037 prot_Q6CPY5 [cytoplasm] + pmet_r_2341 [lipid particle] → coenzyme A [lipid particle] + phosphatidate (1-16:1, 2-18:1) [lipid particle]
   Genes: SLC1 [Q6CPY5_KLULA]

475. 1-acyl-sn-glycerol-3-phosphate acyltransferase (1-16:1, 2-18:1), lipid particle (No2)
   4.3862e-09 prot_Q6CXK3 [cytoplasm] + pmet_r_2341 [lipid particle] → coenzyme A [lipid particle] + phosphatidate (1-16:1, 2-18:1) [lipid particle]
   Genes: TGL4 [Q6CXK3_KLULA]

476. glycerol-3-phosphate acyltransferase (18:0), lipid particle, EC 2.3.1.15, 2.3.1.42
   glycerol 3-phosphate + stearoyl-CoA → coenzyme A + 1-acyl-sn-glycerol 3-phosphate (18:0)  (lipid particle)
   Genes: GPT2 [YKR067W]

477. 1-acyl-sn-glycerol-3-phosphate acyltransferase (1-18:0, 2-18:1), lipid particle (arm)
   oleoyl-CoA + 1-acyl-sn-glycerol 3-phosphate (18:0) → pmet_r_2342  (lipid particle)
   Genes: SLC1 [Q6CPY5_KLULA] or TGL4 [Q6CXK3_KLULA] or TGL5 [YOR081C]

478. 1-acyl-sn-glycerol-3-phosphate acyltransferase (1-18:0, 2-18:1), lipid particle (No1)
   0.0037037 prot_Q6CPY5 [cytoplasm] + pmet_r_2342 [lipid particle] → coenzyme A [lipid particle] + phosphatidate (1-18:0, 2-18:1) [lipid particle]
   Genes: SLC1 [Q6CPY5_KLULA]

479. 1-acyl-sn-glycerol-3-phosphate acyltransferase (1-18:0, 2-18:1), lipid particle (No2)
   4.3862e-09 prot_Q6CXK3 [cytoplasm] + pmet_r_2342 [lipid particle] → coenzyme A [lipid particle] + phosphatidate (1-18:0, 2-18:1) [lipid particle]
   Genes: TGL4 [Q6CXK3_KLULA]

480. glycerol-3-phosphate acyltransferase (18:1), lipid particle, EC 2.3.1.15, 2.3.1.42
   glycerol 3-phosphate + oleoyl-CoA → coenzyme A + 1-acyl-sn-glycerol 3-phosphate (18:1)  (lipid particle)
   Genes: GPT2 [YKR067W]

481. 1-acyl-sn-glycerol-3-phosphate acyltransferase (1-18:1, 2-18:1), lipid particle (arm)
   oleoyl-CoA + 1-acyl-sn-glycerol 3-phosphate (18:1) → pmet_r_2343  (lipid particle)
   Genes: SLC1 [Q6CPY5_KLULA] or TGL4 [Q6CXK3_KLULA] or TGL5 [YOR081C]

482. 1-acyl-sn-glycerol-3-phosphate acyltransferase (1-18:1, 2-18:1), lipid particle (No1)
   0.0037037 prot_Q6CPY5 [cytoplasm] + pmet_r_2343 [lipid particle] → coenzyme A [lipid particle] + phosphatidate (1-18:1, 2-18:1) [lipid particle]
   Genes: SLC1 [Q6CPY5_KLULA]

483. 1-acyl-sn-glycerol-3-phosphate acyltransferase (1-18:1, 2-18:1), lipid particle (No2)
   4.3862e-09 prot_Q6CXK3 [cytoplasm] + pmet_r_2343 [lipid particle] → coenzyme A [lipid particle] + phosphatidate (1-18:1, 2-18:1) [lipid particle]
   Genes: TGL4 [Q6CXK3_KLULA]

484. dihydroxyacetone phosphate acyltransferase (16:0), lipid particle, EC 2.3.1.15, 2.3.1.42
   dihydroxyacetone phosphate + palmitoyl-CoA → coenzyme A + acylglycerone phosphate (16:0)  (lipid particle)
   Genes: GPT2 [YKR067W]

485. dihydroxyacetone phosphate acyltransferase (16:1), lipid particle, EC 2.3.1.15, 2.3.1.42
   dihydroxyacetone phosphate + palmitoleoyl-CoA(4-) → coenzyme A + acylglycerone phosphate (16:1)  (lipid particle)
   Genes: GPT2 [YKR067W]

486. dihydroxyacetone phosphate acyltransferase (18:0), lipid particle, EC 2.3.1.15, 2.3.1.42
   dihydroxyacetone phosphate + stearoyl-CoA → coenzyme A + acylglycerone phosphate (18:0)  (lipid particle)
   Genes: GPT2 [YKR067W]

487. dihydroxyacetone phosphate acyltransferase (18:1), lipid particle, EC 2.3.1.15, 2.3.1.42
   dihydroxyacetone phosphate + oleoyl-CoA → coenzyme A + acylglycerone phosphate (18:1)  (lipid particle)
   Genes: GPT2 [YKR067W]

488. DGPP phosphatase (1-16:0, 2-16:1), vacuolar membrane, EC 3.1.3.4, 3.1.3.81
   H2O + 1,2-diacylglycerol 3-diphosphate (1-16:0, 2-16:1) → phosphatidate (1-16:0, 2-16:1) + phosphate + H+  (vacuolar membrane)
   Genes: DPP1 [Q6CTQ6_KLULA]

489. PA phosphatase (1-16:0, 2-16:1), vacuolar membrane, EC 3.1.3.4, 3.1.3.81
   phosphatidate (1-16:0, 2-16:1) + H2O → phosphate + diglyceride (1-16:0, 2-16:1)  (vacuolar membrane)
   Genes: DPP1 [Q6CTQ6_KLULA]

490. DGPP phosphatase (1-16:1, 2-16:1), vacuolar membrane, EC 3.1.3.4, 3.1.3.81
   H2O + 1,2-diacylglycerol 3-diphosphate (1-16:1, 2-16:1) → phosphate + phosphatidate (1-16:1, 2-16:1) + H+  (vacuolar membrane)
   Genes: DPP1 [Q6CTQ6_KLULA]

491. PA phosphatase (1-16:1, 2-16:1), vacuolar membrane, EC 3.1.3.4, 3.1.3.81
   H2O + phosphatidate (1-16:1, 2-16:1) → phosphate + diglyceride (1-16:1, 2-16:1)  (vacuolar membrane)
   Genes: DPP1 [Q6CTQ6_KLULA]

492. DGPP phosphatase (1-18:0, 2-16:1), vacuolar membrane, EC 3.1.3.4, 3.1.3.81
   H2O + 1,2-diacylglycerol 3-diphosphate (1-18:0, 2-16:1) → phosphate + phosphatidate (1-18:0, 2-16:1) + H+  (vacuolar membrane)
   Genes: DPP1 [Q6CTQ6_KLULA]

493. PA phosphatase (1-18:0, 2-16:1), vacuolar membrane, EC 3.1.3.4, 3.1.3.81
   H2O + phosphatidate (1-18:0, 2-16:1) → phosphate + diglyceride (1-18:0, 2-16:1)  (vacuolar membrane)
   Genes: DPP1 [Q6CTQ6_KLULA]

494. DGPP phosphatase (1-18:1, 2-16:1), vacuolar membrane, EC 3.1.3.4, 3.1.3.81
   H2O + 1,2-diacylglycerol 3-diphosphate (1-18:1, 2-16:1) → phosphate + phosphatidate (1-18:1, 2-16:1) + H+  (vacuolar membrane)
   Genes: DPP1 [Q6CTQ6_KLULA]

495. PA phosphatase (1-18:1, 2-16:1), vacuolar membrane, EC 3.1.3.4, 3.1.3.81
   H2O + phosphatidate (1-18:1, 2-16:1) → phosphate + diglyceride (1-18:1, 2-16:1)  (vacuolar membrane)
   Genes: DPP1 [Q6CTQ6_KLULA]

496. DGPP phosphatase (1-16:0, 2-18:1), vacuolar membrane, EC 3.1.3.4, 3.1.3.81
   H2O + 1,2-diacylglycerol 3-diphosphate (1-16:0, 2-18:1) → phosphate + phosphatidate (1-16:0, 2-18:1) + H+  (vacuolar membrane)
   Genes: DPP1 [Q6CTQ6_KLULA]

497. PA phosphatase (1-16:0, 2-18:1), vacuolar membrane, EC 3.1.3.4, 3.1.3.81
   H2O + phosphatidate (1-16:0, 2-18:1) → phosphate + diglyceride (1-16:0, 2-18:1)  (vacuolar membrane)
   Genes: DPP1 [Q6CTQ6_KLULA]

498. DGPP phosphatase (1-16:1, 2-18:1), vacuolar membrane, EC 3.1.3.4, 3.1.3.81
   H2O + 1,2-diacylglycerol 3-diphosphate (1-16:1, 2-18:1) → phosphate + phosphatidate (1-16:1, 2-18:1) + H+  (vacuolar membrane)
   Genes: DPP1 [Q6CTQ6_KLULA]

499. PA phosphatase (1-16:1, 2-18:1), vacuolar membrane, EC 3.1.3.4, 3.1.3.81
   H2O + phosphatidate (1-16:1, 2-18:1) → phosphate + diglyceride (1-16:1, 2-18:1)  (vacuolar membrane)
   Genes: DPP1 [Q6CTQ6_KLULA]

500. DGPP phosphatase (1-18:0, 2-18:1), vacuolar membrane, EC 3.1.3.4, 3.1.3.81
   H2O + 1,2-diacylglycerol 3-diphosphate (1-18:0, 2-18:1) → phosphate + phosphatidate (1-18:0, 2-18:1) + H+  (vacuolar membrane)
   Genes: DPP1 [Q6CTQ6_KLULA]

501. PA phosphatase (1-18:0, 2-18:1), vacuolar membrane, EC 3.1.3.4, 3.1.3.81
   H2O + phosphatidate (1-18:0, 2-18:1) → phosphate + diglyceride (1-18:0, 2-18:1)  (vacuolar membrane)
   Genes: DPP1 [Q6CTQ6_KLULA]

502. DGPP phosphatase (1-18:1, 2-18:1), vacuolar membrane, EC 3.1.3.4, 3.1.3.81
   H2O + 1,2-diacylglycerol 3-diphosphate (1-18:1, 2-18:1) → phosphate + phosphatidate (1-18:1, 2-18:1) + H+  (vacuolar membrane)
   Genes: DPP1 [Q6CTQ6_KLULA]

503. PA phosphatase (1-18:1, 2-18:1), vacuolar membrane, EC 3.1.3.4, 3.1.3.81
   H2O + phosphatidate (1-18:1, 2-18:1) → phosphate + diglyceride (1-18:1, 2-18:1)  (vacuolar membrane)
   Genes: DPP1 [Q6CTQ6_KLULA]

504. lysoPA phosphatase (16:0), vacuolar membrane, EC 3.1.3.4, 3.1.3.81
   H2O + 1-acyl-sn-glycerol 3-phosphate (16:0) → phosphate + 1-monoglyceride (16:0)  (vacuolar membrane)
   Genes: DPP1 [Q6CTQ6_KLULA]

505. lysoPA phosphatase (16:1), vacuolar membrane, EC 3.1.3.4, 3.1.3.81
   H2O + 1-acyl-sn-glycerol 3-phosphate (16:1) → phosphate + 1-monoglyceride (16:1)  (vacuolar membrane)
   Genes: DPP1 [Q6CTQ6_KLULA]

506. lysoPA phosphatase (18:0), vacuolar membrane, EC 3.1.3.4, 3.1.3.81
   H2O + 1-acyl-sn-glycerol 3-phosphate (18:0) → phosphate + 1-monoglyceride (18:0)  (vacuolar membrane)
   Genes: DPP1 [Q6CTQ6_KLULA]

507. lysoPA phosphatase (18:1), vacuolar membrane, EC 3.1.3.4, 3.1.3.81
   H2O + 1-acyl-sn-glycerol 3-phosphate (18:1) → phosphate + 1-monoglyceride (18:1)  (vacuolar membrane)
   Genes: DPP1 [Q6CTQ6_KLULA]

508. 2-deoxy-D-arabino-heptulosonate 7-phosphate synthetase (No1)
   D-erythrose 4-phosphate [mitochondrion] + H2O [mitochondrion] + phosphoenolpyruvate [mitochondrion] + 2.2769e-06 prot_Q6CJG9 [cytoplasm] → 7-phospho-2-dehydro-3-deoxy-D-arabino-heptonic acid [mitochondrion] + phosphate [mitochondrion]
   Genes: ARO3 [Q6CJG9_KLULA]

509. 2-hexaprenyl-6-methoxyphenol monooxygenase (No1)
   2-hexaprenyl-6-methoxyphenol [mitochondrion] + oxygen [mitochondrion] + 1.4029e-05 prot_Q6CPT2 [cytoplasm] + 1.4029e-05 prot_Q6CQ92 [cytoplasm] + 1.4029e-05 prot_Q6CR28 [cytoplasm] + 1.4029e-05 prot_Q6CSE3 [cytoplasm] + 1.4029e-05 prot_Q6CUN1 [cytoplasm] + 1.4029e-05 prot_Q6CUR9 [cytoplasm] + 1.4029e-05 prot_Q6CWY5 [cytoplasm] → 2-hexaprenyl-6-methoxy-1,4-benzoquinone [mitochondrion] + H2O [mitochondrion]
   Genes: COQ4 [COQ4_KLULA] and COQ8 [Q6CWY5_KLULA] and COQ6 [Q6CUR9_KLULA] and COQ9 [Q6CR28_KLULA] and COQ5 [Q6CSE3_KLULA] and COQ3 [Q6CUN1_KLULA] and CAT5 [Q6CPT2_KLULA]

510. 2-hexaprenyl-6-methoxy-1,4-benzoquinone methyltransferase (No1)
   2-hexaprenyl-6-methoxy-1,4-benzoquinone [mitochondrion] + S-adenosyl-L-methionine [mitochondrion] + 3.9683e-05 prot_Q6CPT2 [cytoplasm] + 3.9683e-05 prot_Q6CQ92 [cytoplasm] + 3.9683e-05 prot_Q6CR28 [cytoplasm] + 3.9683e-05 prot_Q6CSE3 [cytoplasm] + 3.9683e-05 prot_Q6CUN1 [cytoplasm] + 3.9683e-05 prot_Q6CUR9 [cytoplasm] + 3.9683e-05 prot_Q6CWY5 [cytoplasm] → 2-hexaprenyl-6-methoxy-3-methyl-1,4-benzoquinone [mitochondrion] + H+ [mitochondrion] + S-adenosyl-L-homocysteine [mitochondrion]
   Genes: COQ4 [COQ4_KLULA] and COQ8 [Q6CWY5_KLULA] and COQ6 [Q6CUR9_KLULA] and COQ9 [Q6CR28_KLULA] and COQ5 [Q6CSE3_KLULA] and COQ3 [Q6CUN1_KLULA] and CAT5 [Q6CPT2_KLULA]

511. quinone oxidoreductase (No1)
   2-hexaprenyl-6-methoxy-3-methyl-1,4-benzoquinone [mitochondrion] + H+ [mitochondrion] + NADH [mitochondrion] + oxygen [mitochondrion] + 0.00020425 prot_Q6CPT2 [cytoplasm] + 0.00020425 prot_Q6CQ92 [cytoplasm] + 0.00020425 prot_Q6CR28 [cytoplasm] + 0.00020425 prot_Q6CSE3 [cytoplasm] + 0.00020425 prot_Q6CUN1 [cytoplasm] + 0.00020425 prot_Q6CUR9 [cytoplasm] + 0.00020425 prot_Q6CWY5 [cytoplasm] → 2-hexaprenyl-5-hydroxy-6-methoxy-3-methyl-1,4-benzoquinone [mitochondrion] + H2O [mitochondrion] + NAD [mitochondrion]
   Genes: COQ4 [COQ4_KLULA] and COQ8 [Q6CWY5_KLULA] and COQ6 [Q6CUR9_KLULA] and COQ9 [Q6CR28_KLULA] and COQ5 [Q6CSE3_KLULA] and COQ3 [Q6CUN1_KLULA] and CAT5 [Q6CPT2_KLULA]

512. hexaprenyldihydroxybenzoate methyltransferase (No1)
   2-hexaprenyl-5-hydroxy-6-methoxy-3-methyl-1,4-benzoquinone [mitochondrion] + H+ [mitochondrion] + S-adenosyl-L-methionine [mitochondrion] + 3.9683e-05 prot_Q6CPT2 [cytoplasm] + 3.9683e-05 prot_Q6CQ92 [cytoplasm] + 3.9683e-05 prot_Q6CR28 [cytoplasm] + 3.9683e-05 prot_Q6CSE3 [cytoplasm] + 3.9683e-05 prot_Q6CUN1 [cytoplasm] + 3.9683e-05 prot_Q6CUR9 [cytoplasm] + 3.9683e-05 prot_Q6CWY5 [cytoplasm] → S-adenosyl-L-homocysteine [mitochondrion] + ubiquinol-6 [mitochondrion]
   Genes: COQ4 [COQ4_KLULA] and COQ8 [Q6CWY5_KLULA] and COQ6 [Q6CUR9_KLULA] and COQ9 [Q6CR28_KLULA] and COQ5 [Q6CSE3_KLULA] and COQ3 [Q6CUN1_KLULA] and CAT5 [Q6CPT2_KLULA]

513. 2-oxo-4-methyl-3-carboxypentanoate decarboxylation (No1)
   (2S)-2-isopropyl-3-oxosuccinate [mitochondrion] + H+ [mitochondrion] + 2.2474e-07 prot_Q6CX88 [cytoplasm] → 4-methyl-2-oxopentanoate [mitochondrion] + carbon dioxide [mitochondrion]
   Genes: BAT1 [Q6CX88_KLULA]

514. acyl-CoA oxidase (hexacosanoyl-CoA) (No1)
   hexacosanoyl-CoA [peroxisome] + oxygen [peroxisome] + 3.2337e-05 prot_Q6CKK7 [cytoplasm] → hydrogen peroxide [peroxisome] + trans-hexacos-2-enoyl-CoA [peroxisome]
   Genes: POX1 [ACOX_KLULA]

515. adenylate kinase (arm)
   AMP + ATP → pmet_r_0148  (cytoplasm)
   Genes: FAP7 [Q6CR25_KLULA] or ADK1 [KAD2_KLULA]

516. adenylate kinase (No1)
   pmet_r_0148 + 5.5556e-06 prot_Q6CR25 → 2 ADP  (cytoplasm)
   Genes: FAP7 [Q6CR25_KLULA]

517. adenylate kinase (No2)
   pmet_r_0148 + 5.5556e-06 prot_Q6CK57 → 2 ADP  (cytoplasm)
   Genes: ADK1 [KAD2_KLULA]

518. mitochondrial alcohol dehydrogenase (arm)
   acetaldehyde + H+ + NADH → pmet_r_0165  (mitochondrion)
   Genes: ADH4 [Q6CSM4_KLULA] or ADH3 [ADH2_KLULA]

519. mitochondrial alcohol dehydrogenase (No1)
   pmet_r_0165 [mitochondrion] + 9.8155e-07 prot_Q6CSM4 [cytoplasm] → ethanol [mitochondrion] + NAD [mitochondrion]
   Genes: ADH4 [Q6CSM4_KLULA]

520. mitochondrial alcohol dehydrogenase (No2)
   pmet_r_0165 [mitochondrion] + 9.8155e-07 prot_P49383 [cytoplasm] → ethanol [mitochondrion] + NAD [mitochondrion]
   Genes: ADH3 [ADH2_KLULA]

521. aldehyde dehydrogenase (2-methylbutanol, NAD) (arm)
   2-methylbutanal + H+ + NADH → pmet_r_0167  (mitochondrion)
   Genes: ADH4 [Q6CSM4_KLULA] or ADH3 [ADH2_KLULA]

522. aldehyde dehydrogenase (2-methylbutanol, NAD) (No1)
   3.1281e-05 prot_Q6CSM4 [cytoplasm] + pmet_r_0167 [mitochondrion] → 2-methylbutanol [mitochondrion] + NAD [mitochondrion]
   Genes: ADH4 [Q6CSM4_KLULA]

523. aldehyde dehydrogenase (2-methylbutanol, NAD) (No2)
   3.1281e-05 prot_P49383 [cytoplasm] + pmet_r_0167 [mitochondrion] → 2-methylbutanol [mitochondrion] + NAD [mitochondrion]
   Genes: ADH3 [ADH2_KLULA]

524. aldehyde dehydrogenase (2-phenylethanol, NAD) (No1)
   H+ + NADH + phenylacetaldehyde + 8.0515e-06 prot_Q6CR27 → 2-phenylethanol + NAD  (cytoplasm)
   Genes: SFA1 [Q6CR27_KLULA]

525. aldehyde dehydrogenase (2-phenylethanol, NAD) (arm)
   H+ + NADH + phenylacetaldehyde → pmet_r_0170  (mitochondrion)
   Genes: ADH4 [Q6CSM4_KLULA] or ADH3 [ADH2_KLULA]

526. aldehyde dehydrogenase (2-phenylethanol, NAD) (No1)
   3.1281e-05 prot_Q6CSM4 [cytoplasm] + pmet_r_0170 [mitochondrion] → 2-phenylethanol [mitochondrion] + NAD [mitochondrion]
   Genes: ADH4 [Q6CSM4_KLULA]

527. aldehyde dehydrogenase (2-phenylethanol, NAD) (No2)
   3.1281e-05 prot_P49383 [cytoplasm] + pmet_r_0170 [mitochondrion] → 2-phenylethanol [mitochondrion] + NAD [mitochondrion]
   Genes: ADH3 [ADH2_KLULA]

528. aldehyde dehydrogenase (isoamyl alcohol, NAD) (arm)
   3-methylbutanal + H+ + NADH → pmet_r_0180  (mitochondrion)
   Genes: ADH4 [Q6CSM4_KLULA] or ADH3 [ADH2_KLULA]

529. aldehyde dehydrogenase (isoamyl alcohol, NAD) (No1)
   3.1281e-05 prot_Q6CSM4 [cytoplasm] + pmet_r_0180 [mitochondrion] → isoamylol [mitochondrion] + NAD [mitochondrion]
   Genes: ADH4 [Q6CSM4_KLULA]

530. aldehyde dehydrogenase (isoamyl alcohol, NAD) (No2)
   3.1281e-05 prot_P49383 [cytoplasm] + pmet_r_0180 [mitochondrion] → isoamylol [mitochondrion] + NAD [mitochondrion]
   Genes: ADH3 [ADH2_KLULA]

531. aldehyde dehydrogenase (isobutyl alcohol, NAD) (arm)
   H+ + isobutyraldehyde + NADH → pmet_r_0183  (mitochondrion)
   Genes: ADH4 [Q6CSM4_KLULA] or ADH3 [ADH2_KLULA]

532. aldehyde dehydrogenase (isobutyl alcohol, NAD) (No1)
   3.1281e-05 prot_Q6CSM4 [cytoplasm] + pmet_r_0183 [mitochondrion] → isobutanol [mitochondrion] + NAD [mitochondrion]
   Genes: ADH4 [Q6CSM4_KLULA]

533. aldehyde dehydrogenase (isobutyl alcohol, NAD) (No2)
   3.1281e-05 prot_P49383 [cytoplasm] + pmet_r_0183 [mitochondrion] → isobutanol [mitochondrion] + NAD [mitochondrion]
   Genes: ADH3 [ADH2_KLULA]

534. aldehyde dehydrogenase (tryptophol, NAD) (arm)
   H+ + indol-3-ylacetaldehyde + NADH → pmet_r_0187  (mitochondrion)
   Genes: ADH4 [Q6CSM4_KLULA] or ADH3 [ADH2_KLULA]

535. aldehyde dehydrogenase (tryptophol, NAD) (No1)
   3.1281e-05 prot_Q6CSM4 [cytoplasm] + pmet_r_0187 [mitochondrion] → NAD [mitochondrion] + tryptophol [mitochondrion]
   Genes: ADH4 [Q6CSM4_KLULA]

536. aldehyde dehydrogenase (tryptophol, NAD) (No2)
   3.1281e-05 prot_P49383 [cytoplasm] + pmet_r_0187 [mitochondrion] → NAD [mitochondrion] + tryptophol [mitochondrion]
   Genes: ADH3 [ADH2_KLULA]

537. catalase (No1)
   2 hydrogen peroxide + 3.268e-10 prot_Q6CQS8 → 2 H2O + oxygen  (cytoplasm)
   Genes: CTT1 [Q6CQS8_KLULA]

538. catalase (No1)
   2 hydrogen peroxide [peroxisome] + 3.268e-10 prot_Q6CR58 [cytoplasm] → 2 H2O [peroxisome] + oxygen [peroxisome]
   Genes: CTA1 [Q6CR58_KLULA]

539. cysteine synthase (No1)
   hydrogen sulfide + O-acetyl-L-serine + 1.1973e-06 prot_Q92441 → acetate + H+ + L-cysteine  (cytoplasm)
   Genes: MET17 [CYSD_KLULA]

540. cystathionine gamma-synthase, EC 2.5.1.48
   L-cysteine + O-acetyl-L-homoserine → acetate + H+ + L-cystathionine  (cytoplasm)
   Genes: STR2 [YJR130C]

541. cystathionine b-lyase, EC 4.4.1.8
   H2O + L-cystathionine → ammonium + L-homocysteine + pyruvate  (cytoplasm)
   Genes: STR3 [Q6CSX8_KLULA]

542. 5-methyltetrahydropteroyltriglutamate-homocysteine S-methyltransferase, EC 2.1.1.14
   5-methyltetrahydropteroyltri-L-glutamic acid + L-homocysteine → L-methionine + tetrahydropteroyltri-L-glutamic acid  (cytoplasm)
   Genes: MET6 [Q6CMI0_KLULA]

543. methionine adenosyltransferase (No1)
   ATP + H2O + L-methionine + 7.21501e-10 prot_Q6CUW4 → diphosphate + phosphate + S-adenosyl-L-methionine  (cytoplasm)
   Genes: KLLA0_C01782g [Q6CUW4_KLULA]

544. homocysteine S-methyltransferase, EC 2.1.1.10
   L-homocysteine + S-adenosyl-L-methionine → H+ + L-methionine + S-adenosyl-L-homocysteine  (cytoplasm)
   Genes: MHT1 [YLL062C] or SAM4 [Q6CSF1_KLULA]

545. uroporphyrinogen methyltransferase, EC 2.1.1.107
   2 S-adenosyl-L-methionine + uroporphyrinogen III → H+ + precorrin-2 + 2 S-adenosyl-L-homocysteine  (cytoplasm)
   Genes: MET1 [Q6CJT1_KLULA]

546. sirohydrochlorin dehydrogenase, EC 1.3.1.76, 4.99.1.4
   NAD + precorrin-2 → H+ + NADH + sirohydrochlorin  (cytoplasm)
   Genes: MET8 [Q6CUE3_KLULA]

547. sirohydrochlorin ferrochetalase, EC 1.3.1.76, 4.99.1.4
   iron(2+) + sirohydrochlorin → 3 H+ + siroheme  (cytoplasm)
   Genes: MET8 [Q6CUE3_KLULA]

548. S-adenosyl-methionine delta-24-sterol-c-methyltransferase (No1)
   S-adenosyl-L-methionine + zymosterol + 0.025253 prot_Q6CYB3 → fecosterol + H+ + S-adenosyl-L-homocysteine  (cytoplasm)
   Genes: ERG6 [ERG6_KLULA]

549. methionine synthase, EC 2.1.1.14
   5-methyltetrahydrofolate + L-homocysteine → H+ + L-methionine + THF  (cytoplasm)
   Genes: MET6 [Q6CMI0_KLULA]

550. formaldehyde dehydrogenase (No1)
   formaldehyde + glutathione + NAD + 0.0010404 prot_Q6CR27 → H+ + NADH + S-formylglutathione  (cytoplasm)
   Genes: SFA1 [Q6CR27_KLULA]

551. glycogen phosphorylase (No1)
   glycogen + phosphate + 5.5006e-06 prot_Q6CKK1 → D-glucose 1-phosphate  (cytoplasm)
   Genes: GPH1 [Q6CKK1_KLULA]

552. hexokinase (D-fructose:ATP) (No1)
   ATP + D-fructose + 4.4587e-06 prot_P33284 → ADP + D-fructose 6-phosphate + H+  (cytoplasm)
   Genes: HXK2 [HXK_KLULA]

553. hexokinase (D-mannose:ATP) (No1)
   ATP + D-mannose + 4.4587e-06 prot_P33284 → ADP + D-mannose 6-phosphate + H+  (cytoplasm)
   Genes: HXK2 [HXK_KLULA]

554. L-hydroxyproline reductase (NADP) (No1)
   1-pyrroline-3-hydroxy-5-carboxylic acid + 2 H+ + NADPH + 4.0026e-07 prot_Q6CR99 → L-proline + NADP(+)  (cytoplasm)
   Genes: PRO3 [P5CR_KLULA]

555. L-threonine deaminase (No1)
   L-threonine [mitochondrion] + 9.6787e-07 prot_Q6CMJ3 [cytoplasm] → 2-oxobutanoate [mitochondrion] + ammonium [mitochondrion]
   Genes: ILV1 [Q6CMJ3_KLULA]

556. lanosterol synthase (No1)
   (S)-2,3-epoxysqualene + 7.6947e-07 prot_Q6CVQ7 → lanosterol  (cytoplasm)
   Genes: ERG7 [Q6CVQ7_KLULA]

557. cytochrome P450 lanosterol 14-alpha-demethylase (NADP) (No1)
   2 H+ + lanosterol + 3 NADPH + 3 oxygen + 8.1699e-05 prot_Q6CPN0 + 8.1699e-05 prot_Q6CRI8 → 4,4-dimethyl-5alpha-cholesta-8,14,24-trien-3beta-ol + formate + 4 H2O + 3 NADP(+)  (cytoplasm)
   Genes: ERG11 [Q6CPN0_KLULA] and NCP1 [Q6CRI8_KLULA]

558. C-14 sterol reductase, EC 1.3.1.70
   4,4-dimethyl-5alpha-cholesta-8,14,24-trien-3beta-ol + H+ + NADPH → 14-demethyllanosterol + NADP(+)  (cytoplasm)
   Genes: ERG24 [Q6CTJ5_KLULA]

559. nucleoside diphosphate kinase (No1)
   ATP + dADP + 1.0522e-06 prot_Q6CS60 → ADP + dATP  (cytoplasm)
   Genes: YNK1 [Q6CS60_KLULA]

560. nucleoside diphosphate kinase (No1)
   ATP + dCDP + 1.0522e-06 prot_Q6CS60 → ADP + dCTP  (cytoplasm)
   Genes: YNK1 [Q6CS60_KLULA]

561. nucleoside diphosphate kinase (No1)
   ATP + dGDP + 1.0522e-06 prot_Q6CS60 → ADP + dGTP  (cytoplasm)
   Genes: YNK1 [Q6CS60_KLULA]

562. nucleoside diphosphate kinase (No1)
   ATP + dTDP + 2.0886e-05 prot_Q6CS60 → ADP + dTTP  (cytoplasm)
   Genes: YNK1 [Q6CS60_KLULA]

563. nucleoside diphosphate kinase (No1)
   ATP + GDP + 1.0522e-06 prot_Q6CS60 → ADP + GTP  (cytoplasm)
   Genes: YNK1 [Q6CS60_KLULA]

564. nucleoside diphosphate kinase (No1)
   ATP + IDP + 1.0522e-06 prot_Q6CS60 → ADP + ITP  (cytoplasm)
   Genes: YNK1 [Q6CS60_KLULA]

565. nucleoside-diphosphate kinase (ATP:UDP) (No1)
   ATP + UDP + 1.0522e-06 prot_Q6CS60 → ADP + UTP  (cytoplasm)
   Genes: YNK1 [Q6CS60_KLULA]

566. O-acetylhomoserine (thiol)-lyase (No1)
   methanethiol + O-acetyl-L-homoserine + 1.2801e-07 prot_Q92441 → acetate + H+ + L-methionine  (cytoplasm)
   Genes: MET17 [CYSD_KLULA]

567. O-acetylhomoserine (thiol)-lyase (No1)
   hydrogen sulfide + O-acetyl-L-homoserine + 2.3148e-05 prot_Q92441 → acetate + H+ + L-homocysteine  (cytoplasm)
   Genes: MET17 [CYSD_KLULA]

568. porphobilinogen synthase (No1)
   2 5-aminolevulinate + 1.7253e-05 prot_Q6CKN7 → H+ + 2 H2O + porphobilinogen  (cytoplasm)
   Genes: HEM2 [Q6CKN7_KLULA]

569. hydroxymethylbilane synthase (No1)
   H2O + 4 porphobilinogen + 0.0044444 prot_Q6CT60 → 4 ammonium + preuroporphyrinogen  (cytoplasm)
   Genes: HEM3 [HEM3_KLULA]

570. uroporphyrinogen-III synthase, EC 4.2.1.75
   preuroporphyrinogen → H2O + uroporphyrinogen III  (cytoplasm)
   Genes: HEM4 [Q6CU72_KLULA]

571. uroporphyrinogen decarboxylase (uroporphyrinogen III) (No1)
   4 H+ + uroporphyrinogen III + 0.00087627 prot_Q6CKC5 → 4 carbon dioxide + coproporphyrinogen III  (cytoplasm)
   Genes: HEM12 [Q6CKC5_KLULA]

572. coproporphyrinogen oxidase (O2 required), EC 1.3.3.3
   coproporphyrinogen III + 2 H+ + oxygen → 2 carbon dioxide + 2 H2O + protoporphyrinogen  (cytoplasm)
   Genes: HEM13 [F2Z683_KLULA]

573. proline oxidase (NAD) (No1)
   FAD [mitochondrion] + L-proline [mitochondrion] + 8.2919e-06 prot_Q6CQH9 [cytoplasm] → 1-pyrroline-5-carboxylate [mitochondrion] + FADH2 [mitochondrion]
   Genes: PUT1 [Q6CQH9_KLULA]

574. protoporphyrinogen oxidase (No1)
   3 oxygen [mitochondrion] + 2 protoporphyrinogen [mitochondrion] + 4.6296e-05 prot_Q6CVJ2 [cytoplasm] → 6 H2O [mitochondrion] + 2 protoporphyrin [mitochondrion]
   Genes: HEM14 [Q6CVJ2_KLULA]

575. ferrochelatase (No1)
   iron(2+) [mitochondrion] + protoporphyrin [mitochondrion] + 0.00092593 prot_Q6CJA5 [cytoplasm] → ferroheme b [mitochondrion] + 2 H+ [mitochondrion]
   Genes: HEM15 [Q6CJA5_KLULA]

576. Heme O synthase (No1)
   farnesyl diphosphate [mitochondrion] + ferroheme b [mitochondrion] + H2O [mitochondrion] + 8.4175e-05 prot_Q6CTW6 [cytoplasm] → diphosphate [mitochondrion] + heme o [mitochondrion]
   Genes: COX10 [COX10_KLULA]

577. purine-nucleoside phosphorylase (No1)
   nicotinamide ribose + phosphate + 4.9603e-06 prot_Q6CJV5 + 4.9603e-06 prot_Q6CSZ6 + 4.9603e-06 prot_Q6CU92 → alpha-D-ribose 1-phosphate(2-) + H+ + nicotinamide  (cytoplasm)
   Genes: URH1 [Q6CU92_KLULA] and MEU1 [Q6CJV5_KLULA] and PNP1 [Q6CSZ6_KLULA]

578. pyrroline-5-carboxylate reductase (No1)
   1-pyrroline-5-carboxylate + 2 H+ + NADPH + 4.0026e-07 prot_Q6CR99 → L-proline + NADP(+)  (cytoplasm)
   Genes: PRO3 [P5CR_KLULA]

579. S-adenosyl-L-methionine:3-hexaprenyl-4,5-dihydroxylate O-methyltransferase (No1)
   3-hexaprenyl-4,5-dihydroxybenzoic acid [mitochondrion] + S-adenosyl-L-methionine [mitochondrion] + 3.9683e-05 prot_Q6CPT2 [cytoplasm] + 3.9683e-05 prot_Q6CQ92 [cytoplasm] + 3.9683e-05 prot_Q6CR28 [cytoplasm] + 3.9683e-05 prot_Q6CSE3 [cytoplasm] + 3.9683e-05 prot_Q6CUN1 [cytoplasm] + 3.9683e-05 prot_Q6CUR9 [cytoplasm] + 3.9683e-05 prot_Q6CWY5 [cytoplasm] → 3-hexaprenyl-4-hydroxy-5-methoxybenzoic acid [mitochondrion] + H+ [mitochondrion] + S-adenosyl-L-homocysteine [mitochondrion]
   Genes: COQ4 [COQ4_KLULA] and COQ8 [Q6CWY5_KLULA] and COQ6 [Q6CUR9_KLULA] and COQ9 [Q6CR28_KLULA] and COQ5 [Q6CSE3_KLULA] and COQ3 [Q6CUN1_KLULA] and CAT5 [Q6CPT2_KLULA]

580. tetrahydrofolate aminomethyltransferase (No1)
   5,10-methenyl-THF [mitochondrion] + H2O [mitochondrion] + 3.0899e-07 prot_Q6CR09 [cytoplasm] + 3.0899e-07 prot_Q6CR80 [cytoplasm] + 3.0899e-07 prot_Q6CW56 [cytoplasm] + 3.0899e-07 prot_Q6CY31 [cytoplasm] → 5-formyltetrahydrofolic acid [mitochondrion] + H+ [mitochondrion]
   Genes: GCV3 [Q6CY31_KLULA] and GCV1 [Q6CW56_KLULA] and LPD1 [Q6CR80_KLULA] and GCV2 [Q6CR09_KLULA]

581. acyl-CoA oxidase (palmitoleoyl-CoA) (No1)
   oxygen [peroxisome] + palmitoleoyl-CoA(4-) [peroxisome] + 3.2337e-05 prot_Q6CKK7 [cytoplasm] → hydrogen peroxide [peroxisome] + trans-2,cis-9-hexadecadienoyl-CoA [peroxisome]
   Genes: POX1 [ACOX_KLULA]

582. acyl-CoA oxidase (oleoyl-CoA) (No1)
   oleoyl-CoA [peroxisome] + oxygen [peroxisome] + 3.2337e-05 prot_Q6CKK7 [cytoplasm] → hydrogen peroxide [peroxisome] + trans-2,cis-9-octadecadienoyl-CoA [peroxisome]
   Genes: POX1 [ACOX_KLULA]

583. PS decarboxylase (1-16:0, 2-16:1), mitochondrial membrane (No1)
   H+ [mitochondrial membrane] + phosphatidyl-L-serine (1-16:0, 2-16:1) [mitochondrial membrane] + 0.0052083 prot_Q6CRL5 [cytoplasm] → carbon dioxide [mitochondrial membrane] + phosphatidylethanolamine (1-16:0, 2-16:1) [mitochondrial membrane]
   Genes: PSD1 [Q6CRL5_KLULA]

584. PS decarboxylase (1-16:1, 2-16:1), mitochondrial membrane (No1)
   H+ [mitochondrial membrane] + phosphatidyl-L-serine (1-16:1, 2-16:1) [mitochondrial membrane] + 0.0052083 prot_Q6CRL5 [cytoplasm] → carbon dioxide [mitochondrial membrane] + phosphatidylethanolamine (1-16:1, 2-16:1) [mitochondrial membrane]
   Genes: PSD1 [Q6CRL5_KLULA]

585. PS decarboxylase (1-18:0, 2-16:1), mitochondrial membrane (No1)
   H+ [mitochondrial membrane] + phosphatidyl-L-serine (1-18:0, 2-16:1) [mitochondrial membrane] + 0.0052083 prot_Q6CRL5 [cytoplasm] → carbon dioxide [mitochondrial membrane] + phosphatidylethanolamine (1-18:0, 2-16:1) [mitochondrial membrane]
   Genes: PSD1 [Q6CRL5_KLULA]

586. PS decarboxylase (1-18:1, 2-16:1), mitochondrial membrane (No1)
   H+ [mitochondrial membrane] + phosphatidyl-L-serine (1-18:1, 2-16:1) [mitochondrial membrane] + 0.0052083 prot_Q6CRL5 [cytoplasm] → carbon dioxide [mitochondrial membrane] + phosphatidylethanolamine (1-18:1, 2-16:1) [mitochondrial membrane]
   Genes: PSD1 [Q6CRL5_KLULA]

587. PS decarboxylase (1-16:0, 2-18:1), mitochondrial membrane (No1)
   H+ [mitochondrial membrane] + phosphatidyl-L-serine (1-16:0, 2-18:1) [mitochondrial membrane] + 0.0052083 prot_Q6CRL5 [cytoplasm] → carbon dioxide [mitochondrial membrane] + phosphatidylethanolamine (1-16:0, 2-18:1) [mitochondrial membrane]
   Genes: PSD1 [Q6CRL5_KLULA]

588. PS decarboxylase (1-16:1, 2-18:1), mitochondrial membrane (No1)
   H+ [mitochondrial membrane] + phosphatidyl-L-serine (1-16:1, 2-18:1) [mitochondrial membrane] + 0.0052083 prot_Q6CRL5 [cytoplasm] → carbon dioxide [mitochondrial membrane] + phosphatidylethanolamine (1-16:1, 2-18:1) [mitochondrial membrane]
   Genes: PSD1 [Q6CRL5_KLULA]

589. PS decarboxylase (1-18:0, 2-18:1), mitochondrial membrane (No1)
   H+ [mitochondrial membrane] + phosphatidyl-L-serine (1-18:0, 2-18:1) [mitochondrial membrane] + 0.0052083 prot_Q6CRL5 [cytoplasm] → carbon dioxide [mitochondrial membrane] + phosphatidylethanolamine (1-18:0, 2-18:1) [mitochondrial membrane]
   Genes: PSD1 [Q6CRL5_KLULA]

590. PS decarboxylase (1-18:1, 2-18:1), mitochondrial membrane (No1)
   H+ [mitochondrial membrane] + phosphatidyl-L-serine (1-18:1, 2-18:1) [mitochondrial membrane] + 0.0052083 prot_Q6CRL5 [cytoplasm] → carbon dioxide [mitochondrial membrane] + phosphatidylethanolamine (1-18:1, 2-18:1) [mitochondrial membrane]
   Genes: PSD1 [Q6CRL5_KLULA]

591. PS decarboxylase (1-16:0, 2-16:1), Golgi membrane (No1)
   phosphatidyl-L-serine (1-16:0, 2-16:1) [Golgi membrane] + H+ [Golgi membrane] + 0.0052083 prot_Q6CJY8 [cytoplasm] → carbon dioxide [Golgi membrane] + phosphatidylethanolamine (1-16:0, 2-16:1) [Golgi membrane]
   Genes: PSD2 [Q6CJY8_KLULA]

592. PS decarboxylase (1-16:1, 2-16:1), Golgi membrane (No1)
   H+ [Golgi membrane] + phosphatidyl-L-serine (1-16:1, 2-16:1) [Golgi membrane] + 0.0052083 prot_Q6CJY8 [cytoplasm] → carbon dioxide [Golgi membrane] + phosphatidylethanolamine (1-16:1, 2-16:1) [Golgi membrane]
   Genes: PSD2 [Q6CJY8_KLULA]

593. PS decarboxylase (1-18:0, 2-16:1), Golgi membrane (No1)
   H+ [Golgi membrane] + phosphatidyl-L-serine (1-18:0, 2-16:1) [Golgi membrane] + 0.0052083 prot_Q6CJY8 [cytoplasm] → carbon dioxide [Golgi membrane] + phosphatidylethanolamine (1-18:0, 2-16:1) [Golgi membrane]
   Genes: PSD2 [Q6CJY8_KLULA]

594. PS decarboxylase (1-18:1, 2-16:1), Golgi membrane (No1)
   H+ [Golgi membrane] + phosphatidyl-L-serine (1-18:1, 2-16:1) [Golgi membrane] + 0.0052083 prot_Q6CJY8 [cytoplasm] → carbon dioxide [Golgi membrane] + phosphatidylethanolamine (1-18:1, 2-16:1) [Golgi membrane]
   Genes: PSD2 [Q6CJY8_KLULA]

595. PS decarboxylase (1-16:0, 2-18:1), Golgi membrane (No1)
   H+ [Golgi membrane] + phosphatidyl-L-serine (1-16:0, 2-18:1) [Golgi membrane] + 0.0052083 prot_Q6CJY8 [cytoplasm] → carbon dioxide [Golgi membrane] + phosphatidylethanolamine (1-16:0, 2-18:1) [Golgi membrane]
   Genes: PSD2 [Q6CJY8_KLULA]

596. PS decarboxylase (1-16:1, 2-18:1), Golgi membrane (No1)
   H+ [Golgi membrane] + phosphatidyl-L-serine (1-16:1, 2-18:1) [Golgi membrane] + 0.0052083 prot_Q6CJY8 [cytoplasm] → carbon dioxide [Golgi membrane] + phosphatidylethanolamine (1-16:1, 2-18:1) [Golgi membrane]
   Genes: PSD2 [Q6CJY8_KLULA]

597. PS decarboxylase (1-18:0, 2-18:1), Golgi membrane (No1)
   H+ [Golgi membrane] + phosphatidyl-L-serine (1-18:0, 2-18:1) [Golgi membrane] + 0.0052083 prot_Q6CJY8 [cytoplasm] → carbon dioxide [Golgi membrane] + phosphatidylethanolamine (1-18:0, 2-18:1) [Golgi membrane]
   Genes: PSD2 [Q6CJY8_KLULA]

598. PS decarboxylase (1-18:1, 2-18:1), Golgi membrane (No1)
   H+ [Golgi membrane] + phosphatidyl-L-serine (1-18:1, 2-18:1) [Golgi membrane] + 0.0052083 prot_Q6CJY8 [cytoplasm] → carbon dioxide [Golgi membrane] + phosphatidylethanolamine (1-18:1, 2-18:1) [Golgi membrane]
   Genes: PSD2 [Q6CJY8_KLULA]

599. PS decarboxylase (1-16:0, 2-16:1), vacuolar membrane (No1)
   phosphatidyl-L-serine (1-16:0, 2-16:1) [vacuolar membrane] + H+ [vacuolar membrane] + 0.0052083 prot_Q6CJY8 [cytoplasm] → carbon dioxide [vacuolar membrane] + phosphatidylethanolamine (1-16:0, 2-16:1) [vacuolar membrane]
   Genes: PSD2 [Q6CJY8_KLULA]

600. PS decarboxylase (1-16:1, 2-16:1), vacuolar membrane (No1)
   H+ [vacuolar membrane] + phosphatidyl-L-serine (1-16:1, 2-16:1) [vacuolar membrane] + 0.0052083 prot_Q6CJY8 [cytoplasm] → carbon dioxide [vacuolar membrane] + phosphatidylethanolamine (1-16:1, 2-16:1) [vacuolar membrane]
   Genes: PSD2 [Q6CJY8_KLULA]

601. PS decarboxylase (1-18:0, 2-16:1), vacuolar membrane (No1)
   H+ [vacuolar membrane] + phosphatidyl-L-serine (1-18:0, 2-16:1) [vacuolar membrane] + 0.0052083 prot_Q6CJY8 [cytoplasm] → carbon dioxide [vacuolar membrane] + phosphatidylethanolamine (1-18:0, 2-16:1) [vacuolar membrane]
   Genes: PSD2 [Q6CJY8_KLULA]

602. PS decarboxylase (1-18:1, 2-16:1), vacuolar membrane (No1)
   H+ [vacuolar membrane] + phosphatidyl-L-serine (1-18:1, 2-16:1) [vacuolar membrane] + 0.0052083 prot_Q6CJY8 [cytoplasm] → carbon dioxide [vacuolar membrane] + phosphatidylethanolamine (1-18:1, 2-16:1) [vacuolar membrane]
   Genes: PSD2 [Q6CJY8_KLULA]

603. PS decarboxylase (1-16:0, 2-18:1), vacuolar membrane (No1)
   H+ [vacuolar membrane] + phosphatidyl-L-serine (1-16:0, 2-18:1) [vacuolar membrane] + 0.0052083 prot_Q6CJY8 [cytoplasm] → carbon dioxide [vacuolar membrane] + phosphatidylethanolamine (1-16:0, 2-18:1) [vacuolar membrane]
   Genes: PSD2 [Q6CJY8_KLULA]

604. PS decarboxylase (1-16:1, 2-18:1), vacuolar membrane (No1)
   H+ [vacuolar membrane] + phosphatidyl-L-serine (1-16:1, 2-18:1) [vacuolar membrane] + 0.0052083 prot_Q6CJY8 [cytoplasm] → carbon dioxide [vacuolar membrane] + phosphatidylethanolamine (1-16:1, 2-18:1) [vacuolar membrane]
   Genes: PSD2 [Q6CJY8_KLULA]

605. PS decarboxylase (1-18:0, 2-18:1), vacuolar membrane (No1)
   H+ [vacuolar membrane] + phosphatidyl-L-serine (1-18:0, 2-18:1) [vacuolar membrane] + 0.0052083 prot_Q6CJY8 [cytoplasm] → carbon dioxide [vacuolar membrane] + phosphatidylethanolamine (1-18:0, 2-18:1) [vacuolar membrane]
   Genes: PSD2 [Q6CJY8_KLULA]

606. PS decarboxylase (1-18:1, 2-18:1), vacuolar membrane (No1)
   H+ [vacuolar membrane] + phosphatidyl-L-serine (1-18:1, 2-18:1) [vacuolar membrane] + 0.0052083 prot_Q6CJY8 [cytoplasm] → carbon dioxide [vacuolar membrane] + phosphatidylethanolamine (1-18:1, 2-18:1) [vacuolar membrane]
   Genes: PSD2 [Q6CJY8_KLULA]

607. PC phospholipase D (1-16:0, 2-16:1), cell envelope (No1)
   phosphatidylcholine (1-16:0, 2-16:1) [cell envelope] + H2O [cell envelope] + 0.00029869 prot_Q6CJ54 [cytoplasm] → choline [cell envelope] + H+ [cell envelope] + phosphatidate (1-16:0, 2-16:1) [cell envelope]
   Genes: SPO14 [Q6CJ54_KLULA]

608. PC phospholipase D (1-16:1, 2-16:1), cell envelope (No1)
   H2O [cell envelope] + phosphatidylcholine (1-16:1, 2-16:1) [cell envelope] + 0.00029869 prot_Q6CJ54 [cytoplasm] → choline [cell envelope] + H+ [cell envelope] + phosphatidate (1-16:1, 2-16:1) [cell envelope]
   Genes: SPO14 [Q6CJ54_KLULA]

609. PC phospholipase D (1-18:0, 2-16:1), cell envelope (No1)
   H2O [cell envelope] + phosphatidylcholine (1-18:0, 2-16:1) [cell envelope] + 0.00029869 prot_Q6CJ54 [cytoplasm] → choline [cell envelope] + H+ [cell envelope] + phosphatidate (1-18:0, 2-16:1) [cell envelope]
   Genes: SPO14 [Q6CJ54_KLULA]

610. PC phospholipase D (1-18:1, 2-16:1), cell envelope (No1)
   H2O [cell envelope] + phosphatidylcholine (1-18:1, 2-16:1) [cell envelope] + 0.00029869 prot_Q6CJ54 [cytoplasm] → choline [cell envelope] + H+ [cell envelope] + phosphatidate (1-18:1, 2-16:1) [cell envelope]
   Genes: SPO14 [Q6CJ54_KLULA]

611. PC phospholipase D (1-16:0, 2-18:1), cell envelope (No1)
   H2O [cell envelope] + phosphatidylcholine (1-16:0, 2-18:1) [cell envelope] + 0.00029869 prot_Q6CJ54 [cytoplasm] → choline [cell envelope] + H+ [cell envelope] + phosphatidate (1-16:0, 2-18:1) [cell envelope]
   Genes: SPO14 [Q6CJ54_KLULA]

612. PC phospholipase D (1-16:1, 2-18:1), cell envelope (No1)
   H2O [cell envelope] + phosphatidylcholine (1-16:1, 2-18:1) [cell envelope] + 0.00029869 prot_Q6CJ54 [cytoplasm] → choline [cell envelope] + H+ [cell envelope] + phosphatidate (1-16:1, 2-18:1) [cell envelope]
   Genes: SPO14 [Q6CJ54_KLULA]

613. PC phospholipase D (1-18:0, 2-18:1), cell envelope (No1)
   H2O [cell envelope] + phosphatidylcholine (1-18:0, 2-18:1) [cell envelope] + 0.00029869 prot_Q6CJ54 [cytoplasm] → choline [cell envelope] + H+ [cell envelope] + phosphatidate (1-18:0, 2-18:1) [cell envelope]
   Genes: SPO14 [Q6CJ54_KLULA]